Tetrahydrofolate interconversion in Botryotinia convoluta

Class: One-carbon metabolism. Proteins placed by automatic annotation (unreviewed entries).

Member: glycine hydroxymethyltransferase (EC 2.1.2.1). Genes: BCON_0296g00110 (A0A4Z1HII8), BCON_0061g00130 (A0A4Z1I8E8)
  (6R)-5,10-methylene-5,6,7,8-tetrahydrofolate + glycine + H2O = (6S)-5,6,7,8-tetrahydrofolate + L-serine [RHEA:15481]
Member: formate--tetrahydrofolate ligase (EC 6.3.4.3). Genes: BCON_0328g00060 (A0A4Z1HI08)
  (6S)-5,6,7,8-tetrahydrofolate + formate + ATP = (6R)-10-formyltetrahydrofolate + ADP + phosphate [RHEA:20221]
Other members. Genes: BCON_0082g00450 (A0A4Z1I9G6), BCON_0047g00120 (A0A4Z1IF51)
